Protoheme biosynthesis in Pandoraea terrae

Class: Porphyrin-containing compound metabolism. Proteins placed by automatic annotation (unreviewed entries).

Sub-pathway: protoheme from protoporphyrin-IX
Step 1 of 1: protoporphyrin ferrochelatase (EC 4.98.1.1); coproporphyrin ferrochelatase (EC 4.99.1.9). Genes: hemH (PTE30175_05075, A0A5E4Z7U3)
  heme b + 2 H(+) = protoporphyrin IX + Fe(2+) [RHEA:22584]
  Fe-coproporphyrin III + 2 H(+) = coproporphyrin III + Fe(2+) [RHEA:49572]

Not placed at a step:
Other members. Genes: PTE30175_00234 (A0A5E4RK69)
